A KEGG organism pathway
Organism: Camelus dromedarius (Arabian camel) (Eukaryotes > Animals > Mammals > Artiodactyla)
Projected from a reference pathway through KEGG orthologs, so not all of it need apply to this organism.

## Interactions and regulation (reference wiring, genes placed by orthology)
* TGFBR1/TGFBR2 phosphorylates SMAD2/SMAD3.
* The complex of SH3KBP1 + SH3GL3 group (SH3GL3, SH3GL2, SH3GL1, SH3GLB1, SH3GLB2) + CBL/CBLB/CBLC binds EGFR group (EGFR, PDGFRA, FGFR2, FGFR3, FGFR4, IGF1R).
* The complex of EPN3 group (EPN3, EPN1, EPN2, 116152905 [EPN]) + EPS15/EPS15L1 binds EGFR group.
* The complex of CLTA/CLTB/CLTC + AP2A1 group (AP2A1, AP2A2, AP2B1, AP2M1, AP2S1) binds EHD2.
* CBL group (CBL, CBLB, CBLC, NEDD4, NEDD4L, MDM2, TRAF6, RNF41, ITCH, SMURF2, SMURF1, WWP1) ubiquitinates EGFR group.
* The complex of LDLRAP1 + DAB2 binds LDLR.
* The complex of GRK7 group (GRK7, GRK1, GRK3, GRK2, GRK6, GRK4, GRK5) + ARRB1/ARRB2 phosphorylates CXCR2 group (CXCR2, CXCR4, 105103475 [CCR5], 105096070 [CXCR1], 116151675 [CXCR1]).
* RHOA binds IL2RA/IL2RB/IL2RG.
* SRC phosphorylates CAV1/CAV2/CAV3.
* EHD3 binds RBSN.
* RBSN binds EHD1.
* EHD1 binds RAB11FIP1/RAB11FIP5/RAB11FIP2.
* RAB11FIP1/RAB11FIP5/RAB11FIP2 binds RAB11A/RAB11B.
* VPS45 binds RBSN.
* CHMP5 binds VPS4A/VPS4B.
* VPS4A/VPS4B binds VTA1.
* CHMP7 binds CHMP4B/CHMP4A/CHMP4C.
* CHMP4B/CHMP4A/CHMP4C binds PDCD6IP.
* CHMP1B/CHMP1A/105093741 [CHMP1] binds the complex of VPS4A/VPS4B + VTA1 and CHMP2A/CHMP2B.
* HGS binds STAM2/STAM.
* MVB12B/MVB12A binds PDCD6IP.

## Genes
* ZFYVE27 (105084292): protrudin isoform X3 [K19368]
* GBF1 (105084350): Golgi-specific brefeldin A-resistance guanine nucleotide exchange factor 1 isoform X4 [K18443]
* PSD (105084353): PH and SEC7 domain-containing protein 1 [K12494]
* BIN1 (105084483): myc box-dependent-interacting protein 1 isoform X1 [K12562]
* SH3GLB1 (105084518): endophilin-B1 isoform X1 [K11248]
* KIF5C (105084640): LOW QUALITY PROTEIN: kinesin heavy chain [K10396; EC 5.6.1.3]
* ZFYVE16 (105084834): zinc finger FYVE domain-containing protein 16 [K04679]
* ITCH (105084946): E3 ubiquitin-protein ligase Itchy homolog isoform X1 [K05632; EC 2.3.2.26]
* SRC (105084996): proto-oncogene tyrosine-protein kinase Src isoform X1 [K05704; EC 2.7.10.2]
* SMAP1 (105085060): stromal membrane-associated protein 1 isoform X1 [K12486]
* RAB5A (105085148): ras-related protein Rab-5A [K07887]
* CAV2 (105085318): caveolin-2 isoform X1 [K12958]
* CAV1 (105085320): caveolin-1 isoform X3 [K06278]
* 105085346: neural Wiskott-Aldrich syndrome protein [K23612]
* ARF5 (105085354): ADP-ribosylation factor 5 [K07940]
* AGAP1 (105085546): LOW QUALITY PROTEIN: arf-GAP with GTPase, ANK repeat and PH domain-containing protein 1 [K12491]
* CHMP5 (105085574): charged multivesicular body protein 5 [K12198]
* AP2M1 (105085888): AP-2 complex subunit mu isoform X1 [K11826]
* PLD1 (105085948): phospholipase D1 isoform X5 [K01115; EC 3.1.4.4]
* PRKCI (105085957): protein kinase C iota type [K06069; EC 2.7.11.13]
* GRK7 (105086344): rhodopsin kinase GRK7 [K00909; EC 2.7.11.14]
* RNF41 (105086372): E3 ubiquitin-protein ligase NRDP1 isoform X2 [K11981; EC 2.3.2.27]
* RAB5B (105086384): ras-related protein Rab-5B isoform X2 [K07888]
* PSD3 (105086441): PH and SEC7 domain-containing protein 3 isoform X1 [K12494]
* CHMP1B (105086481): charged multivesicular body protein 1b [K12197]
* KIF5B (105086860): kinesin-1 heavy chain isoform X1 [K10396; EC 5.6.1.3]
* TGFBR1 (105086891): TGF-beta receptor type-1 isoform X1 [K04674; EC 2.7.11.30]
* TGFBR2 (105087202): TGF-beta receptor type-2 [K04388; EC 2.7.11.30]
* PML (105087276): protein PML isoform X1 [K10054; EC 2.3.2.-]
* 105087446: LOW QUALITY PROTEIN: heat shock 70 kDa protein 1B [K03283]
* 105087447: heat shock 70 kDa protein 1-like isoform X1 [K03283]
* 105087478: patr class I histocompatibility antigen, B-1 alpha chain isoform X1 [K06751]
* 105087509: BOLA class I histocompatibility antigen, alpha chain BL3-7 isoform X1 [K06751]
* 105087511: LOW QUALITY PROTEIN: BOLA class I histocompatibility antigen, alpha chain BL3-7-like [K06751]
* RAB11B (105087584): ras-related protein Rab-11B [K07905]
* LDLR (105087617): low-density lipoprotein receptor isoform X1 [K12473]
* DNM2 (105087624): dynamin-2 isoform X1 [K23484; EC 3.6.5.5]
* CBLB (105087708): E3 ubiquitin-protein ligase CBL-B isoform X1 [K22517; EC 2.3.2.27]
* RHOA (105087723): transforming protein RhoA [K04513]
* CHMP2B (105087769): charged multivesicular body protein 2b [K12192]
* ARFGEF2 (105087859): brefeldin A-inhibited guanine nucleotide-exchange protein 2 isoform X1 [K18442]
* PARD6B (105087881): partitioning defective 6 homolog beta [K06093]
* SNX12 (105087979): LOW QUALITY PROTEIN: sorting nexin-12 [K17918]
* IL2RG (105087982): cytokine receptor common subunit gamma isoform X1 [K05070]
* GIT1 (105088154): ARF GTPase-activating protein GIT1 isoform X1 [K05737]
* RAB11FIP4 (105088207): rab11 family-interacting protein 4 isoform X1 [K12485]
* 105088276: amphiphysin isoform X1 [K12562]
* IST1 (105088384): IST1 homolog isoform X1 [K19476]
* VPS4A (105088403): vacuolar protein sorting-associated protein 4A isoform X1 [K12196]
* PARD6A (105088438): partitioning defective 6 homolog alpha isoform X1 [K06093]
* WWP1 (105088497): NEDD4-like E3 ubiquitin-protein ligase WWP1 isoform X1 [K05633; EC 2.3.2.26]
* CHMP4C (105088515): charged multivesicular body protein 4c [K24782]
* NEDD4 (105088671): E3 ubiquitin-protein ligase NEDD4 isoform X1 [K10591; EC 2.3.2.26]
* CDC42 (105088868): cell division control protein 42 homolog isoform X1 [K04393]
* ASAP3 (105088893): arf-GAP with SH3 domain, ANK repeat and PH domain-containing protein 3 isoform X1 [K12488]
* ACTR2 (105088933): actin-related protein 2 isoform X1 [K17260]
* VPS4B (105089002): vacuolar protein sorting-associated protein 4B [K12196]
* ACTR3 (105089077): actin-related protein 3 [K18584]
* VPS37D (105089669): vacuolar protein sorting-associated protein 37D [K12185]
* ARF4 (105089797): ADP-ribosylation factor 4 [K07939]
* RAB11FIP1 (105089942): LOW QUALITY PROTEIN: rab11 family-interacting protein 1 [K12484]
* CBL (105090203): LOW QUALITY PROTEIN: E3 ubiquitin-protein ligase CBL [K04707; EC 2.3.2.27]
* 105090435: ADP-ribosylation factor 2 [K07937]
* RAB5C (105090453): ras-related protein Rab-5C [K07889]
* VPS25 (105090475): vacuolar protein-sorting-associated protein 25 [K12189]
* PDCD6IP (105090707): programmed cell death 6-interacting protein isoform X2 [K12200]
* ARAP3 (105090802): arf-GAP with Rho-GAP domain, ANK repeat and PH domain-containing protein 3 isoform X1 [K12490]
* VPS36 (105090998): vacuolar protein-sorting-associated protein 36 isoform X1 [K12190]
* ARAP2 (105091030): arf-GAP with Rho-GAP domain, ANK repeat and PH domain-containing protein 2 [K18440]
* VPS35 (105091180): vacuolar protein sorting-associated protein 35 [K18468]
* ASAP2 (105091258): arf-GAP with SH3 domain, ANK repeat and PH domain-containing protein 2 isoform X1 [K12488]
* IL2RA (105091372): interleukin-2 receptor subunit alpha [K05068]
* ARF6 (105091402): ADP-ribosylation factor 6 [K07941]
* ARFGAP3 (105091870): ADP-ribosylation factor GTPase-activating protein 3 [K12493]
* 105091919: LOW QUALITY PROTEIN: ADP-ribosylation factor 4-like [K07939]
* CHMP4B (105091998): LOW QUALITY PROTEIN: charged multivesicular body protein 4b [K12194]
* VTA1 (105092055): vacuolar protein sorting-associated protein VTA1 homolog [K12199]
* EEA1 (105092206): early endosome antigen 1 [K12478]
* CXCR4 (105092280): C-X-C chemokine receptor type 4 [K04189]
* SMURF2 (105092318): E3 ubiquitin-protein ligase SMURF2 [K04678; EC 2.3.2.26]
* SH3GLB2 (105092553): endophilin-B2 isoform X1 [K21269]
* DNM1 (105092581): dynamin-1 isoform X1 [K01528; EC 3.6.5.5]
* PIP5KL1 (105092592): phosphatidylinositol 4-phosphate 5-kinase-like protein 1 [K13712; EC 2.7.1.68]
* MVB12B (105092620): multivesicular body subunit 12B isoform X1 [K12186]
* ARPC5L (105092629): actin-related protein 2/3 complex subunit 5-like protein [K05754]
* DNM3 (105092767): dynamin-3 isoform X2 [K01528; EC 3.6.5.5]
* EPS15 (105092956): epidermal growth factor receptor substrate 15 isoform X1 [K12472]
* ZFYVE9 (105092964): zinc finger FYVE domain-containing protein 9 isoform X1 [K04679]
* RBSN (105093086): rabenosyn-5 isoform X1 [K12481]
* ARPC4 (105093134): actin-related protein 2/3 complex subunit 4 isoform X1 [K05755]
* CAV3 (105093147): caveolin-3 [K12959]
* RAB11A (105093261): ras-related protein Rab-11A [K07904]
* SMAD3 (105093274): mothers against decapentaplegic homolog 3 isoform X1 [K23605]
* 105093427: WASH complex subunit 2 isoform X1 [K18462]
* IGF1R (105093441): insulin-like growth factor 1 receptor [K05087; EC 2.7.10.1]
* STAM2 (105093725): signal transducing adapter molecule 2 isoform X1 [K04705]
* 105093741: charged multivesicular body protein 1b-2 isoform X1 [K12197]
* RUFY2 (105093879): RUN and FYVE domain-containing protein 2 isoform X1 [K12482]
* SNX5 (105094124): sorting nexin-5 isoform X1 [K17920]
* ARF1 (105094150): ADP-ribosylation factor 1 isoform X1 [K07937]
* SNX6 (105094173): sorting nexin-6 [K17920]
* HSPA8 (105094503): heat shock cognate 71 kDa protein [K03283]
* SH3GL3 (105094729): endophilin-A3 isoform X1 [K11247]
* VPS37C (105094938): LOW QUALITY PROTEIN: vacuolar protein sorting-associated protein 37C [K12185]
* SH3KBP1 (105095312): SH3 domain-containing kinase-binding protein 1 isoform X1 [K12470]
* TSG101 (105095331): tumor susceptibility gene 101 protein [K12183]
* CBLC (105095469): E3 ubiquitin-protein ligase CBL-C isoform X1 [K22518; EC 2.3.2.27]
* GRK1 (105095499): rhodopsin kinase GRK1 [K00909; EC 2.7.11.14]
* EHD3 (105095593): EH domain-containing protein 3 [K12476]
* ARFGAP1 (105095687): ADP-ribosylation factor GTPase-activating protein 1 isoform X1 [K12492]
* SNF8 (105095773): vacuolar-sorting protein SNF8 [K12188]
* WIPF3 (105095899): LOW QUALITY PROTEIN: WAS/WASL-interacting protein family member 3 [K19475]
* SH3GL2 (105095950): endophilin-A1 isoform X1 [K11247]
* CXCR2 (105096069): C-X-C chemokine receptor type 2 [K05050]
* 105096070: LOW QUALITY PROTEIN: C-X-C chemokine receptor type 2 [K04175]
* ARPC2 (105096071): actin-related protein 2/3 complex subunit 2 [K05758]
* ARPC5 (105096222): actin-related protein 2/3 complex subunit 5 [K05754]
* WASHC5 (105096440): WASH complex subunit 5 [K18464]
* ASAP1 (105096448): arf-GAP with SH3 domain, ANK repeat and PH domain-containing protein 1 isoform X1 [K12488]
* CAPZA3 (105096496): F-actin-capping protein subunit alpha-3 [K10364]
* STAMBP (105096563): STAM-binding protein [K11866; EC 3.4.19.12]
* IQSEC2 (105096693): LOW QUALITY PROTEIN: IQ motif and SEC7 domain-containing protein 2 [K12495]
* 105096710: folate receptor alpha [K13649]
* FOLR1 (105096725): folate receptor beta isoform X3 [K13649]
* ARAP1 (105096773): arf-GAP with Rho-GAP domain, ANK repeat and PH domain-containing protein 1 isoform X1 [K18439]
* CHMP2A (105096793): charged multivesicular body protein 2a isoform X3 [K12191]
* EHD4 (105096847): EH domain-containing protein 4 [K12477]
* SNX3 (105097121): sorting nexin-3 [K17918]
* WASHC3 (105097463): WASH complex subunit 3 isoform X1 [K18463]
* WIPF1 (105097567): LOW QUALITY PROTEIN: WAS/WASL-interacting protein family member 1 [K19475]
* SMAD2 (105097587): mothers against decapentaplegic homolog 2 isoform X1 [K04500]
* EPN3 (105097745): epsin-3 isoform X1 [K12471]
* CLTC (105097824): clathrin heavy chain 1 isoform X1 [K04646]
* AP2B1 (105097873): AP-2 complex subunit beta isoform X1 [K11825]
* ARFGEF1 (105098099): brefeldin A-inhibited guanine nucleotide-exchange protein 1 isoform X1 [K18442]
* PSD2 (105098114): PH and SEC7 domain-containing protein 2 [K12494]
* ARRB1 (105098223): beta-arrestin-1 isoform X1 [K04439]
* RAB11FIP3 (105098429): rab11 family-interacting protein 3 isoform X1 [K12485]
* RAB10 (105098508): ras-related protein Rab-10 [K07903]
* AGAP3 (105098675): arf-GAP with GTPase, ANK repeat and PH domain-containing protein 3 isoform X1 [K12491]
* ACTR3B (105098690): actin-related protein 3B isoform X1 [K18584]
* EPN1 (105098759): epsin-1 isoform X1 [K12471]
* RAB22A (105098837): ras-related protein Rab-22A isoform X1 [K07891]
* EHD2 (105098924): EH domain-containing protein 2 [K12469]
* CYTH2 (105098940): LOW QUALITY PROTEIN: cytohesin-2 [K18441]
* WIPF2 (105099021): WAS/WASL-interacting protein family member 2 isoform X1 [K19475]
* ARPC1A (105099363): actin-related protein 2/3 complex subunit 1A [K05757]
* CYTH3 (105099379): LOW QUALITY PROTEIN: cytohesin-3 [K18441]
* ARPC1B (105099397): actin-related protein 2/3 complex subunit 1B [K05757]
* SMURF1 (105099400): E3 ubiquitin-protein ligase SMURF1 [K04678; EC 2.3.2.26]
* GRK3 (105099520): beta-adrenergic receptor kinase 2 isoform X1 [K00910; EC 2.7.11.15]
* 105099564: partitioning defective protein 3 [K04237]
* CLTB (105099571): clathrin light chain B isoform X1 [K04645]
* FGFR4 (105099582): fibroblast growth factor receptor 4 isoform X1 [K05095; EC 2.7.10.1]
* GRK6 (105099593): G protein-coupled receptor kinase 6 isoform X1 [K08291; EC 2.7.11.16]
* VPS26A (105099886): vacuolar protein sorting-associated protein 26A isoform X1 [K18466]
* STAM (105100051): signal transducing adapter molecule 1 [K04705]
* AP2A1 (105100190): AP-2 complex subunit alpha-1 isoform X1 [K11824]
* KIF5A (105100340): kinesin heavy chain isoform X3 [K10396; EC 5.6.1.3]
* AGAP2 (105100355): LOW QUALITY PROTEIN: arf-GAP with GTPase, ANK repeat and PH domain-containing protein 2 [K17848]
* IGF2R (105100381): LOW QUALITY PROTEIN: cation-independent mannose-6-phosphate receptor [K06564]
* SNX1 (105100521): sorting nexin-1 isoform X1 [K17917]
* SPG21 (105100532): maspardin isoform X1 [K19367]
* EPN2 (105100605): epsin-2 isoform X1 [K12471]
* RUFY1 (105100635): RUN and FYVE domain-containing protein 1 [K12482]
* LDLRAP1 (105100664): low density lipoprotein receptor adapter protein 1 isoform X1 [K12474]
* SPART (105100873): spartin isoform X2 [K19366]
* FGFR3 (105100875): fibroblast growth factor receptor 3 isoform X1 [K05094; EC 2.7.10.1]
* MDM2 (105101086): E3 ubiquitin-protein ligase Mdm2 isoform X1 [K06643; EC 2.3.2.27]
* ACAP2 (105101271): arf-GAP with coiled-coil, ANK repeat and PH domain-containing protein 2 isoform X2 [K12489]
* TFRC (105101295): transferrin receptor protein 1 [K06503]
* SNX4 (105101310): sorting nexin-4 [K17919]
* RAB11FIP5 (105101468): LOW QUALITY PROTEIN: rab11 family-interacting protein 5 [K12484]
* PLD2 (105101475): phospholipase D2 isoform X2 [K01115; EC 3.1.4.4]
* ARRB2 (105101482): beta-arrestin-2 [K04439]
* IL2RB (105101578): interleukin-2 receptor subunit beta isoform X2 [K05069]
* CYTH4 (105101583): cytohesin-4 isoform X2 [K18441]
* IQSEC1 (105101680): LOW QUALITY PROTEIN: IQ motif and SEC7 domain-containing protein 1 [K12495]
* RAB8A (105101820): ras-related protein Rab-8A [K07901]
* EPS15L1 (105101826): epidermal growth factor receptor substrate 15-like 1 isoform X1 [K12472]
* MVB12A (105101847): multivesicular body subunit 12A [K12186]
* CAPZA1 (105102031): F-actin-capping protein subunit alpha-1 [K10364]
* CLTA (105102272): clathrin light chain A isoform X1 [K04644]
* VPS37A (105102366): vacuolar protein sorting-associated protein 37A [K12185]
* CHMP4A (105102421): charged multivesicular body protein 4a [K12194]
* USP8 (105102457): ubiquitin carboxyl-terminal hydrolase 8 [K11839; EC 3.4.19.12]
* VPS29 (105102490): vacuolar protein sorting-associated protein 29 isoform X1 [K18467]
* CHMP7 (105102493): charged multivesicular body protein 7 [K15053]
* ARPC3 (105102494): actin-related protein 2/3 complex subunit 3 [K05756]
* VPS37B (105102536): vacuolar protein sorting-associated protein 37B [K12185]
* SNX32 (105102588): sorting nexin-32 isoform X7 [K17920]
* EHD1 (105102631): LOW QUALITY PROTEIN: EH domain-containing protein 1 [K12483]
* PIP5K1C (105102665): phosphatidylinositol 4-phosphate 5-kinase type-1 gamma isoform X1 [K00889; EC 2.7.1.68]
* WASHC1 (105102940): WASH complex subunit 1 isoform X1 [K18461]
* IQSEC3 (105102957): LOW QUALITY PROTEIN: IQ motif and SEC7 domain-containing protein 3 [K12495]
* WASHC4 (105102963): WASH complex subunit 4 isoform X1 [K18465]
* ACAP1 (105103037): arf-GAP with coiled-coil, ANK repeat and PH domain-containing protein 1 isoform X1 [K12489]
* VPS45 (105103172): vacuolar protein sorting-associated protein 45 isoform X1 [K12479]
* PIP5K1A (105103212): phosphatidylinositol 4-phosphate 5-kinase type-1 alpha isoform X4 [K00889; EC 2.7.1.68]
* SMAP2 (105103375): stromal membrane-associated protein 2 [K12486]
* PDGFRA (105103397): platelet-derived growth factor receptor alpha [K04363; EC 2.7.10.1]
* 105103475: C-C chemokine receptor type 5 [K04180]
* ARF3 (105103786): ADP-ribosylation factor 3 [K07938]
* PARD6G (105103858): partitioning defective 6 homolog gamma isoform X1 [K06093]
* GRK4 (105103924): G protein-coupled receptor kinase 4 isoform X4 [K08291; EC 2.7.11.16]
* CAPZB (105103978): F-actin-capping protein subunit beta isoform X6 [K10365]
* AP2S1 (105104033): AP-2 complex subunit sigma [K11827]
* FGFR2 (105104060): fibroblast growth factor receptor 2 isoform X4 [K05093; EC 2.7.10.1]
* 105104171: charged multivesicular body protein 3 isoform X5 [K12193]
* GRK5 (105104188): G protein-coupled receptor kinase 5 isoform X1 [K08291; EC 2.7.11.16]
* PSD4 (105104201): PH and SEC7 domain-containing protein 4 isoform X1 [K12494]
* 105104206: H-2 class I histocompatibility antigen, Q10 alpha chain-like [K06751]
* VPS26B (105104225): LOW QUALITY PROTEIN: vacuolar protein sorting-associated protein 26B [K18466]
* CHMP1A (105104345): charged multivesicular body protein 1a [K12197]
* GRK2 (105104436): beta-adrenergic receptor kinase 1 isoform X1 [K00910; EC 2.7.11.15]
* RABEP1 (105104787): rab GTPase-binding effector protein 1 isoform X1 [K12480]
* RAB35 (105104894): LOW QUALITY PROTEIN: ras-related protein Rab-35 [K07876]
* VPS28 (105104990): vacuolar protein sorting-associated protein 28 homolog isoform X1 [K12184]
* SNX2 (105105061): sorting nexin-2 isoform X1 [K17917]
* NEDD4L (105105073): E3 ubiquitin-protein ligase NEDD4-like isoform X1 [K13305; EC 2.3.2.26]
* RAB11FIP2 (105105173): rab11 family-interacting protein 2 isoform X1 [K12484]
* HSPA6 (105105187): heat shock 70 kDa protein 6 [K03283]
* SH3GL1 (105105312): endophilin-A2 isoform X1 [K11247]
* GIT2 (105105368): ARF GTPase-activating protein GIT2 isoform X1 [K12487]
* HRAS (105105427): GTPase HRas isoform X1 [K02833]
* AP2A2 (105105451): AP-2 complex subunit alpha-2 isoform X1 [K11824]
* PRKCZ (105105552): protein kinase C zeta type isoform X1 [K18952; EC 2.7.11.13]
* ACAP3 (105105607): arf-GAP with coiled-coil, ANK repeat and PH domain-containing protein 3 isoform X1 [K12489]
* HGS (105105710): hepatocyte growth factor-regulated tyrosine kinase substrate [K12182]
* EGFR (105105749): LOW QUALITY PROTEIN: epidermal growth factor receptor [K04361; EC 2.7.10.1]
* CYTH1 (105105803): cytohesin-1 isoform X1 [K18441]
* PIP5K1B (105105952): phosphatidylinositol 4-phosphate 5-kinase type-1 beta isoform X1 [K00889; EC 2.7.1.68]
* CHMP6 (105106350): charged multivesicular body protein 6 [K12195]
* RAB7A (105106375): ras-related protein Rab-7a [K07897; EC 3.6.5.2]
* TRAF6 (105106823): TNF receptor-associated factor 6 [K03175; EC 2.3.2.27]
* ARFGAP2 (105106870): ADP-ribosylation factor GTPase-activating protein 2 isoform X4 [K12493]
* DAB2 (105106889): disabled homolog 2 isoform X1 [K12475]
* DNAJC6 (105107128): putative tyrosine-protein phosphatase auxilin isoform X1 [K09526]
* 116147648: heat shock 70 kDa protein 1B [K03283]
* 116147754: LOW QUALITY PROTEIN: saoe class I histocompatibility antigen, A alpha chain-like [K06751]
* 116151382: WASH complex subunit 4-like isoform X1 [K18465]
* 116151675: C-X-C chemokine receptor type 2-like [K04175]
* 116152169: class I histocompatibility antigen, Gogo-B*0201 alpha chain-like [K06751]
* 116152905: LOW QUALITY PROTEIN: formin-like protein 5 [K12471]
* WASL (116154059): neural Wiskott-Aldrich syndrome protein isoform X1 [K23612]
* ARPC4 (116158292): actin-related protein 2/3 complex subunit 4 [K05755]

## Compounds on the reference map, across all species
GDP; GTP; 1-Phosphatidyl-1D-myo-inositol 3-phosphate; 1-Phosphatidyl-D-myo-inositol 4,5-bisphosphate; Phosphatidylinositol-3,4,5-trisphosphate; 1-Phosphatidyl-1D-myo-inositol 3,5-bisphosphate

Name of this pathway: Endocytosis - Camelus dromedarius (Arabian camel)
KEGG pathway cdk04144
Class: Cellular Processes > Transport and catabolism

Endocytosis is a mechanism for cells to remove ligands, nutrients, and plasma membrane (PM) proteins, and lipids from the cell surface, bringing them into the cell interior. Transmembrane proteins entering through clathrin-dependent endocytosis (CDE) have sequences in their cytoplasmic domains that bind to the APs (adaptor-related protein complexes) and enable their rapid removal from the PM. In addition to APs and clathrin, there are numerous accessory proteins including dynamin. Depending on the various proteins that enter the endosome membrane, these cargoes are sorted to distinct destinations. Some cargoes, such as nutrient receptors, are recycled back to the PM. Ubiquitylated membrane proteins, such as activated growth-factor receptors, are sorted into intraluminal vesicles and eventually end up in the lysosome lumen via multivesicular endosomes (MVEs). There are distinct mechanisms of clathrin-independent endocytosis (CIE) depending upon the cargo and the cell type.

## Related pathways
* Cytokine-cytokine receptor interaction; Phosphatidylinositol signaling system; SNARE interactions in vesicular transport; Lysosome biogenesis; TGF-beta signaling pathway
